# Lysine biosynthesis - Paracoccus alcaliphilus
KEGG pathway palp00300
Organism: Paracoccus alcaliphilus (Prokaryotes > Bacteria > Alphaproteobacteria > Paracoccus)
The steps and any description are KEGG's general ones. This genome's genes are matched to them by orthology.
Class: Metabolism > Amino acid metabolism

[Lysine biosynthesis, succinyl-DAP pathway, aspartate => lysine (module M00016, complete in this genome)]
(1) L-Aspartate => 4-Phospho-L-aspartate. ATP + L-Aspartate <=> ADP + 4-Phospho-L-aspartate (R00480, EC 2.7.2.4). Catalysed by aspartate kinase: JHW40_06955, JHW40_07075.
(2) 4-Phospho-L-aspartate => L-Aspartate 4-semialdehyde. L-Aspartate 4-semialdehyde + Orthophosphate + NADP+ <=> 4-Phospho-L-aspartate + NADPH + H+ (R02291, EC 1.2.1.11). Catalysed by aspartate-semialdehyde dehydrogenase: JHW40_04465.
(3) L-Aspartate 4-semialdehyde => (2S,4S)-4-Hydroxy-2,3,4,5-tetrahydrodipicolinate. L-Aspartate 4-semialdehyde + Pyruvate <=> (2S,4S)-4-Hydroxy-2,3,4,5-tetrahydrodipicolinate + H2O (R10147, EC 4.3.3.7). Catalysed by 4-hydroxy-tetrahydrodipicolinate synthase: JHW40_08050, JHW40_18030, JHW40_18735, JHW40_19725, JHW40_20735.
(4) (2S,4S)-4-Hydroxy-2,3,4,5-tetrahydrodipicolinate => 2,3,4,5-Tetrahydrodipicolinate. 2,3,4,5-Tetrahydrodipicolinate + NAD+ + H2O <=> (2S,4S)-4-Hydroxy-2,3,4,5-tetrahydrodipicolinate + NADH + H+ (R04198, EC 1.17.1.8). Catalysed by 4-hydroxy-tetrahydrodipicolinate reductase: JHW40_03805. Alternatively: 2,3,4,5-Tetrahydrodipicolinate + NADP+ + H2O <=> (2S,4S)-4-Hydroxy-2,3,4,5-tetrahydrodipicolinate + NADPH + H+ (R04199, EC 1.17.1.8). Catalysed by 4-hydroxy-tetrahydrodipicolinate reductase: JHW40_03805.
(5) 2,3,4,5-Tetrahydrodipicolinate => N-Succinyl-2-L-amino-6-oxoheptanedioate. Succinyl-CoA + 2,3,4,5-Tetrahydrodipicolinate + H2O <=> CoA + N-Succinyl-2-L-amino-6-oxoheptanedioate (R04365, EC 2.3.1.117). Catalysed by 2,3,4,5-tetrahydropyridine-2,6-dicarboxylate N-succinyltransferase: dapD (JHW40_04605).
(6) N-Succinyl-2-L-amino-6-oxoheptanedioate <=> N-Succinyl-LL-2,6-diaminoheptanedioate. N-Succinyl-LL-2,6-diaminoheptanedioate + 2-Oxoglutarate <=> N-Succinyl-2-L-amino-6-oxoheptanedioate + L-Glutamate (R04475, EC 2.6.1.17). Catalysed by acetylornithine/N-succinyldiaminopimelate aminotransferase: JHW40_13880.
(7) N-Succinyl-LL-2,6-diaminoheptanedioate => LL-2,6-Diaminoheptanedioate. N-Succinyl-LL-2,6-diaminoheptanedioate + H2O <=> Succinate + LL-2,6-Diaminoheptanedioate (R02734, EC 3.5.1.18). Catalysed by succinyl-diaminopimelate desuccinylase: dapE (JHW40_06115).
(8) LL-2,6-Diaminoheptanedioate <=> meso-2,6-Diaminoheptanedioate (R02735, EC 5.1.1.7). Catalysed by diaminopimelate epimerase: JHW40_01905.
(9) meso-2,6-Diaminoheptanedioate => L-Lysine. meso-2,6-Diaminoheptanedioate <=> L-Lysine + CO2 (R00451, EC 4.1.1.20). Catalysed by diaminopimelate decarboxylase: lysA (JHW40_06220).

[Further reactions]
- meso-2,6-Diaminoheptanedioate => UDP-N-acetylmuramoyl-L-alanyl-gamma-D-glutamyl-meso-2,6-diaminopimelate. ATP + UDP-N-acetylmuramoyl-L-alanyl-D-glutamate + meso-2,6-Diaminoheptanedioate <=> ADP + Orthophosphate + UDP-N-acetylmuramoyl-L-alanyl-gamma-D-glutamyl-meso-2,6-diaminopimelate (R02788, EC 6.3.2.13). Catalysed by UDP-N-acetylmuramoyl-L-alanyl-D-glutamate--2,6-diaminopimelate ligase: JHW40_17865.
- UDP-N-acetylmuramoyl-L-alanyl-gamma-D-glutamyl-meso-2,6-diaminopimelate => UDP-N-acetylmuramoyl-L-alanyl-D-glutamyl-6-carboxy-L-lysyl-D-alanyl-D-alanine. ATP + UDP-N-acetylmuramoyl-L-alanyl-gamma-D-glutamyl-meso-2,6-diaminopimelate + D-Alanyl-D-alanine <=> ADP + Orthophosphate + UDP-N-acetylmuramoyl-L-alanyl-D-glutamyl-6-carboxy-L-lysyl-D-alanyl-D-alanine (R04617, EC 6.3.2.10). Catalysed by UDP-N-acetylmuramoyl-tripeptide--D-alanyl-D-alanine ligase: murF (JHW40_17860).
- L-Homoserine <=> L-Aspartate 4-semialdehyde. L-Homoserine + NAD+ <=> L-Aspartate 4-semialdehyde + NADH + H+ (R01773, EC 1.1.1.3). Catalysed by homoserine dehydrogenase: JHW40_10235.
- L-Homoserine <=> L-Aspartate 4-semialdehyde. L-Homoserine + NADP+ <=> L-Aspartate 4-semialdehyde + NADPH + H+ (R01775, EC 1.1.1.3). Catalysed by homoserine dehydrogenase: JHW40_10235.

[Modules complete in this genome]
- Lysine biosynthesis, succinyl-DAP pathway, aspartate => lysine (M00016)
